tyrosine degradation I

Organism: Selaginella moellendorffii
Source: Plant Reactome R-SMO-1119506

Inferred computationally, by protein orthology, from the curated rice pathway; names of forms and residue numbers follow that pathway's proteins.

Part of: Amino acid catabolism

Steps, following the curated links (steps without a link are placed after those that make their inputs):

1. Conversion of HPP to HGTA
Equation: HPP + O2 -> CO2 + HGTA
Location: cytosol
Catalyst: Homologues of 4-hydroxylphenyl pyruvate dehydrogenase/glyoxalase family protein, 4-hydroxyphenylpyruvate dioxygenase activity (EC 1.13.11.27)
Where:
  HPP = 3-(4-hydroxyphenyl)pyruvate
  HGTA = homogentisate
  Homologues of 4-hydroxylphenyl pyruvate dehydrogenase/glyoxalase family protein = any of LOC9655203, LOC9637223
Next: step 2

2. Homogentisate 1,2-dioxygenase
Equation: O2 + HGTA -> 4MAA
Location: cytosol
Catalyst: Homologues of homogentisate 1,2-dioxygenase, homogentisate 1,2-dioxygenase activity (EC 1.13.11.5)
Where:
  4MAA = 4-maleylacetoacetate
  Homologues of homogentisate 1,2-dioxygenase = any of LOC9646337, LOC9631387
Next: step 3

3. Maleylacetoacetate isomerase
Equation: 4MAA -> 4FAA
Location: cytosol
Catalyst: Homologues of glutathione S-transferase / maleylacetoacetate isomerase, maleylacetoacetate isomerase activity (EC 5.2.1.2)
Where:
  4FAA = 4-fumarylacetoacetate(2-)
  Homologues of glutathione S-transferase / maleylacetoacetate isomerase = any of LOC9638330, LOC9629988, LOC9660349, LOC9651620
Next: step 4

4. Fumarylacetoacetase
Equation: H2O + 4FAA -> fumarate + ACA
Location: mitochondrion
Catalyst: Homologues of fumarylacetoacetase, fumarylacetoacetase activity (EC 3.7.1.2)
Where:
  fumarate = fumaric acid
  ACA = acetoacetic acid
  Homologues of fumarylacetoacetase = any of LOC9657800, LOC9634365

5. Tyrosine aminotransferase
Equation: L-Tyr [plastid] + 2OG [plastid stroma] -> L-Glu [plastid stroma] + p-hydroxyphenylpyruvate [plastid]
Catalyst: Homologues of transaminase / tyrosine transaminase [plastid], L-tyrosine:2-oxoglutarate transaminase activity (EC 2.6.1.5)
Where:
  L-Tyr = L-tyrosine zwitterion
  2OG = 2-oxoglutarate(2-)
  L-Glu = L-glutamate(1-)
  p-hydroxyphenylpyruvate = 4-hydroxyphenylpyruvic acid
  Homologues of transaminase / tyrosine transaminase = any of LOC9635670, LOC9654294

Participating genes (12): LOC9629988, LOC9631387, LOC9634365, LOC9635670, LOC9637223, LOC9638330, LOC9646337, LOC9651620, LOC9654294, LOC9655203, LOC9657800, LOC9660349